A KEGG organism pathway
Organism: Eikenella corrodens (Prokaryotes > Bacteria > Betaproteobacteria > Eikenella)
Genes are placed on KEGG's reference pathway by orthology. The organism may not use every step.

## Reaction sequence 1
1. L-Proline => (S)-1-Pyrroline-5-carboxylate. L-Proline + Quinone <=> (S)-1-Pyrroline-5-carboxylate + Hydroquinone (R01253, EC 1.5.5.2). Catalysed by RHH-type transcriptional regulator, proline utilization regulon repressor / proline dehydrogenase / delta 1-pyrroline-5-carboxylate dehydrogenase: putA (SAMEA4412678_0951).
2. (S)-1-Pyrroline-5-carboxylate <=> L-Glutamate 5-semialdehyde. L-Glutamate 5-semialdehyde <=> (S)-1-Pyrroline-5-carboxylate + H2O (R03314). Non-enzymatic.
3. L-Glutamate 5-semialdehyde => L-Glutamate. L-Glutamate 5-semialdehyde + NADP+ + H2O <=> L-Glutamate + NADPH + H+ (R13148, EC 1.2.1.88). Catalysed by RHH-type transcriptional regulator, proline utilization regulon repressor / proline dehydrogenase / delta 1-pyrroline-5-carboxylate dehydrogenase: putA.

## Reaction sequence 2 (genes listed for only part of it)
1. L-Arginine => Agmatine. Reaction R00566. No gene is listed for this step.
2. Agmatine => Putrescine. Reaction R01157. No gene is listed for this step.
3. New starting compound: S-Adenosyl-L-methionine => S-Adenosylmethioninamine. S-Adenosyl-L-methionine + H+ <=> S-Adenosylmethioninamine + CO2 (R00178, EC 4.1.1.50). Catalysed by S-adenosylmethionine decarboxylase: speH (SAMEA4412678_1165).
4. S-Adenosylmethioninamine + Putrescine => Spermidine. S-Adenosylmethioninamine + Putrescine <=> 5'-Methylthioadenosine + Spermidine (R01920, EC 2.5.1.16). Catalysed by spermidine synthase: speE_2 (SAMEA4412678_1327), speE_1 (SAMEA4412678_1171).

## Further reactions
* N4-Acetylaminobutanal => 4-Acetamidobutanoate. N4-Acetylaminobutanal + NAD+ + H2O <=> 4-Acetamidobutanoate + NADH + H+ (R05050, EC 1.2.1.3). Catalysed by aldehyde dehydrogenase (NAD+): aldA (SAMEA4412678_1070).
* (S)-1-Pyrroline-5-carboxylate <=> L-Proline. L-Proline + NADP+ <=> (S)-1-Pyrroline-5-carboxylate + NADPH + H+ (R01251, EC 1.5.1.2). Catalysed by pyrroline-5-carboxylate reductase: proC (SAMEA4412678_0105).
* (S)-1-Pyrroline-5-carboxylate <=> L-Proline. L-Proline + NAD+ <=> (S)-1-Pyrroline-5-carboxylate + NADH + H+ (R01248, EC 1.5.1.2). Catalysed by pyrroline-5-carboxylate reductase: proC.
* L-Ornithine => Putrescine. L-Ornithine <=> Putrescine + CO2 (R00670, EC 4.1.1.17). Catalysed by ornithine decarboxylase: speC (SAMEA4412678_0806).
* 4-Guanidinobutanamide => 4-Guanidinobutanoate. 4-Guanidinobutanamide + H2O <=> 4-Guanidinobutanoate + Ammonia (R03180, EC 3.5.1.4). Catalysed by amidase: fmdA (SAMEA4412678_1114).
* 4-Aminobutyraldehyde => 4-Aminobutanoate. 4-Aminobutyraldehyde + NADP+ + H2O <=> 4-Aminobutanoate + NADPH + H+ (R01986, EC 1.2.1.3). Catalysed by aldehyde dehydrogenase (NAD+): aldA.
* 4-Aminobutyraldehyde => 4-Aminobutanoate. 4-Aminobutyraldehyde + NAD+ + H2O <=> 4-Aminobutanoate + NADH + H+ (R02549, EC 1.2.1.3). Catalysed by aldehyde dehydrogenase (NAD+): aldA.
* L-Glutamate 5-semialdehyde => L-Glutamate. L-Glutamate 5-semialdehyde + NAD+ + H2O <=> L-Glutamate + NADH + H+ (R00245, EC 1.2.1.88). Catalysed by RHH-type transcriptional regulator, proline utilization regulon repressor / proline dehydrogenase / delta 1-pyrroline-5-carboxylate dehydrogenase: putA.
* (S)-1-Pyrroline-5-carboxylate => L-Glutamate. (S)-1-Pyrroline-5-carboxylate + NAD+ + 2 H2O <=> L-Glutamate + NADH + H+ (R00707, EC 1.2.1.88). Catalysed by RHH-type transcriptional regulator, proline utilization regulon repressor / proline dehydrogenase / delta 1-pyrroline-5-carboxylate dehydrogenase: putA.
* L-1-Pyrroline-3-hydroxy-5-carboxylate => Hydroxyproline. Hydroxyproline + NAD+ <=> L-1-Pyrroline-3-hydroxy-5-carboxylate + NADH + H+ (R03291, EC 1.5.1.2). Catalysed by pyrroline-5-carboxylate reductase: proC.
* L-1-Pyrroline-3-hydroxy-5-carboxylate => Hydroxyproline. Hydroxyproline + NADP+ <=> L-1-Pyrroline-3-hydroxy-5-carboxylate + NADPH + H+ (R03293, EC 1.5.1.2). Catalysed by pyrroline-5-carboxylate reductase: proC.
* L-4-Hydroxyglutamate semialdehyde => L-erythro-4-Hydroxyglutamate. L-erythro-4-Hydroxyglutamate + NADH + H+ <=> L-4-Hydroxyglutamate semialdehyde + NAD+ + H2O (R05051, EC 1.2.1.88). Catalysed by RHH-type transcriptional regulator, proline utilization regulon repressor / proline dehydrogenase / delta 1-pyrroline-5-carboxylate dehydrogenase: putA.
* L-1-Pyrroline-3-hydroxy-5-carboxylate => L-erythro-4-Hydroxyglutamate. L-1-Pyrroline-3-hydroxy-5-carboxylate + NAD+ + 2 H2O <=> L-erythro-4-Hydroxyglutamate + NADH + H+ (R04444, EC 1.2.1.88). Catalysed by RHH-type transcriptional regulator, proline utilization regulon repressor / proline dehydrogenase / delta 1-pyrroline-5-carboxylate dehydrogenase: putA.
* L-1-Pyrroline-3-hydroxy-5-carboxylate => L-erythro-4-Hydroxyglutamate. L-1-Pyrroline-3-hydroxy-5-carboxylate + NADP+ + 2 H2O <=> L-erythro-4-Hydroxyglutamate + NADPH + H+ (R04445, EC 1.2.1.88). Catalysed by RHH-type transcriptional regulator, proline utilization regulon repressor / proline dehydrogenase / delta 1-pyrroline-5-carboxylate dehydrogenase: putA.
* Peptide => L-Proline. Peptide + H2O <=> L-Proline + Peptide (R00135, EC 3.4.11.5). Catalysed by proline iminopeptidase: pip (SAMEA4412678_1856).

The pathway described above: Arginine and proline metabolism - Eikenella corrodens
KEGG pathway ecor00330
Class: Metabolism > Amino acid metabolism

## Modules complete in this genome
* Proline degradation, proline => glutamate (M00970)
